1-deoxy-D-xylulose 5-phosphate biosynthesis in Flavobacterium hercynium

Class: Metabolic intermediate biosynthesis. Proteins placed by automatic annotation (unreviewed entries).

Sub-pathway: 1-deoxy-D-xylulose 5-phosphate from D-glyceraldehyde 3-phosphate and pyruvate
Step 1 of 1: 1-deoxy-D-xylulose-5-phosphate synthase (EC 2.2.1.7). Genes: dxs (B0A66_21025, A0A226GQP2)
  D-glyceraldehyde 3-phosphate + pyruvate + H(+) = 1-deoxy-D-xylulose 5-phosphate + CO2 [RHEA:12605]
